Organism: Drosophila busckii. Proteins placed by automatic annotation (unreviewed entries).

Member: cytochrome-c oxidase (EC 7.1.1.9). Genes: COI (D6NT95), A0A068B1F4, COX1 (A0A891ZR25)
  4 Fe(II)-[cytochrome c] + O2 + 8 H(+)(in) = 4 Fe(III)-[cytochrome c] + 2 H2O + 4 H(+)(out) [RHEA:11436]
Other members. Genes: Dbus_chr3Rg1771 (A0A0M4EJE7), Dbus_chr2Lg2372 (A0A0M4ESH0), Dbus_chr2Rg1565 (A0A0M5IXS4), Dbus_chr3Lg1602 (A0A0M5J0V1)

Pathway: oxidative phosphorylation (energy metabolism) in Drosophila busckii.
